Organism: Stakelama sediminis. Proteins placed by automatic annotation (unreviewed entries).

Sub-pathway: 7,8-dihydroneopterin triphosphate from GTP
Step 1 of 1: GTP cyclohydrolase I (EC 3.5.4.16). Genes: folE (FHR23_000163, A0A840YUI0)
  GTP + H2O = 7,8-dihydroneopterin 3'-triphosphate + formate + H(+) [RHEA:17473]

Pathway: 7,8-dihydroneopterin triphosphate biosynthesis (cofactor biosynthesis) in Stakelama sediminis.
